Complex: Predicted complex ASPSCR1-NSFL1C-UBXN2A-UBXN2B and others
Organism: Homo sapiens
Complex Portal accession: CPX-10708

Components:
- VCP (Transitional endoplasmic reticulum ATPase, UniProt P55072)
- UBXN2A (UBX domain-containing protein 2A, UniProt P68543)
- UBXN2B (UBX domain-containing protein 2B, UniProt Q14CS0)
- VCF1 (Protein VCF1, UniProt Q969W3)
- ASPSCR1 (Tether containing UBX domain for GLUT4, UniProt Q9BZE9)
- NSFL1C (NSFL1 cofactor p47, UniProt Q9UNZ2)

hu.MAP: huMAP3_13035.1
Evidence: machine learning method evidence used in automatic assertion (ECO:0008004)